Pathway: Flagellar assembly - Aliarcobacter thereius
KEGG pathway athr02040
Organism: Aliarcobacter thereius (Prokaryotes > Bacteria > Campylobacterota > Aliarcobacter)
Projected from a reference pathway through KEGG orthologs, so not all of it need apply to this organism.
Class: Cellular Processes > Cell motility

Genes:
fliE (ATH_0368): flagellar proximal rod protein FliE [K02408]
fliF (ATH_0352): flagellar inner membrane MS-ring protein FliF [K02409]
fliG (ATH_0353): flagellar motor switch C-ring protein FliG [K02410]
fliH (ATH_0354): flagellar export apparatus, cytoplasmic ATPase complex, FliH component [K02411]
fliI (ATH_0374): flagellar export apparatus, cytoplasmic ATPase complex, FliI component [K02412; EC 7.4.2.8]
fliL (ATH_0213): flagellar motor-associated protein FliL [K02415]
fliM (ATH_0207): flagellar motor switch C-ring protein FliM [K02416]
fliN (ATH_0355): flagellar motor switch C-ring protein FliN [K02417]
fliY (ATH_0361): flagellar motor switch C-ring protein FliY [K02417]
fliP (ATH_0649): flagellar export apparatus, transmembrane gate complex, FliP component [K02419]
fliQ (ATH_0210): flagellar export apparatus, transmembrane gate complex, FliQ component [K02420]
fliR (ATH_0371): flagellar export apparatus, transmembrane gate complex, FliR component [K02421]
flhA (ATH_0376): flagellar export apparatus, transmembrane gate complex, FlhA component [K02400]
flhB (ATH_0372): flagellar export apparatus, transmembrane gate complex, FlhB component [K02401]
flgB (ATH_0351): flagellar proximal rod protein FlgB [K02387]
flgC (ATH_0369): flagellar proximal rod protein FlgC [K02388]
flgD (ATH_0356): flagellar hook assembly protein [K02389]
flgE (ATH_0357): flagellar hook protein [K02390]
flgE2 (ATH_0358): flagellar hook protein, epsilonproteobacterial variant [K02390]
flgG (ATH_0350): flagellar distal rod protein FlgG [K02391]
flgG2 (ATH_0347): flagellar distal rod protein FlgG, Gram-negative variant [K02392]
flgH (ATH_0215): flagellar outer membrane L-ring protein FlgH [K02393]
flgI (ATH_0208): flagellar peptidoglycan-localized P-ring protein FlgI [K02394]
ATH_0362: putative flagellar rod assembly protein FlgJ [K02395]
flgK (ATH_0216): proximal flagellar hook-filament junction protein [K02396]
flgL (ATH_0375): distal flagellar hook-filament junction protein [K02397]
flaA (ATH_1853): flagellin [K02406]
flaB (ATH_1854): flagellin [K02406]
fliD (ATH_0217): flagellar filament cap protein [K02407]
fliS (ATH_0218): flagellar chaperone FliS [K02422]
motA (ATH_1623): flagellar motor stator protein [K02556]
motB (ATH_1624): flagellar motor stator protein [K02557]
rpoD (ATH_0668): RNA polymerase sigma70 factor [K03086]

Related pathways:
Bacterial chemotaxis; Bacterial secretion system
